One subsystem of EMBL GEMs Sulfurimonas gotlandica GD1, a genome-scale metabolic model of Sulfurimonas gotlandica GD1: 18 reactions and 12 genes.
The model file names no subsystems; reactions are grouped by the subsystem or pathway that their identifiers have in BiGG, VMH, KEGG or MetaCyc, so a group may be only a fragment of its pathway.

reaction | equation | compartment | EC | gene rule | PMID
Homoserine O trans acetylase | Acetyl-CoA + L-Homoserine <-> CoA + O Acetyl L homoserine | cytosol | 2.3.1.31 | WP_008339877.1 or WP_008340441.1 | -
O acetylhomoserine  thiol  lyase | Hydrogen sulfide + O Acetyl L homoserine -> Acetate + H+ + L-Homocysteine | cytosol | 2.5.1.49 | WP_008338814.1 or WP_008339877.1 or WP_008339922.1 | -
Adenosylhomocysteinase | S-Adenosyl-L-homocysteine + H2O <-> Adenosine + L-Homocysteine | cytosol | 3.3.1.1 | - | -
Homocysteine S-methyltransferase | S-Adenosyl-L-methionine + L-Homocysteine -> S-Adenosyl-L-homocysteine + H+ + L-Methionine | cytosol | 2.1.1.10 | WP_008341180.1 | -
S-adenosylhomocysteine nucleosidase | S-Adenosyl-L-homocysteine + H2O -> Adenine + S-Ribosyl-L-homocysteine | cytosol | 3.2.2.9 | WP_008341390.1 | -
S-ribosylhomocysteine cleavage enzyme | S-Ribosyl-L-homocysteine -> 4,5-dihydroxy-2,3-pentanedione + L-Homocysteine | cytosol | 4.4.1.21 | WP_008335823.1 | -
4,5-dihydroxy-2,3-pentanedione cyclization (spontaneous) | 4,5-dihydroxy-2,3-pentanedione -> (2R,4S)-2-methyl-2,4-dihydroxydihydrofuran-3-one | cytosol | - | none (spontaneous) | -
(2R,4S)-2-methyl-2,3,3,4-tetrahydroxytetrahydrofuran synthesis (spontaneous) | H2O + (2R,4S)-2-methyl-2,4-dihydroxydihydrofuran-3-one -> (2R,4S)-2-methyl-2,3,3,4-tetrahydroxytetrahydrofuran | cytosol | - | none (spontaneous) | -
Methionine synthase | 5-Methyltetrahydrofolate + L-Homocysteine -> H+ + L-Methionine + 5,6,7,8-Tetrahydrofolate | cytosol | 2.1.1.13 | WP_008334954.1 | -
Methionine adenosyltransferase | ATP + H2O + L-Methionine -> S-Adenosyl-L-methionine + Phosphate + Diphosphate | cytosol | 2.5.1.6 | WP_008336336.1 or WP_008337947.1 | -
Methionine oxidation (spontaneous) | Hydrogen peroxide + L-Methionine -> H2O + L-Methionine Sulfoxide | cytosol | - | none (spontaneous) | -
L-methionine-S-oxide reductase | L-Methionine Sulfoxide + Reduced thioredoxin -> H2O + L-Methionine + Oxidized thioredoxin | cytosol | 1.8.4.14 | WP_008335444.1 | -
Methionine oxidation 2 (spontaneous) | Hydrogen peroxide + L-Methionine -> H2O + L-methionine-R-sulfoxide | cytosol | - | none (spontaneous) | -
L-methionine-R-sulfoxide reductase | L-methionine-R-sulfoxide + Reduced thioredoxin -> H2O + L-Methionine + Oxidized thioredoxin | cytosol | 1.8.4.14 | WP_008335444.1 | -
Homoserine O-succinyltransferase | L-Homoserine + Succinyl-CoA -> CoA + O-Succinyl-L-homoserine | cytosol | 2.3.1.46 | - | -
O-succinylhomoserine lyase (L-cysteine) | L-Cysteine + O-Succinyl-L-homoserine -> L-Cystathionine + H+ + Succinate | cytosol | 2.5.1.48 | WP_008339922.1 | -
Cystathionine b-lyase | L-Cystathionine + H2O -> L-Homocysteine + Ammonium + Pyruvate | cytosol | 4.4.1.8 | WP_008338716.1 or WP_008339922.1 | -
O-succinylhomoserine lyase (H2S) | Hydrogen sulfide + O-Succinyl-L-homoserine -> H+ + L-Homocysteine + Succinate | cytosol | 2.5.1.48 | WP_008339877.1 | -

Genes: WP_008341390.1, WP_008338814.1, WP_008339877.1, WP_008339922.1, WP_008338716.1, WP_008341180.1, WP_008340441.1, WP_008336336.1, WP_008337947.1, WP_008334954.1, WP_008335444.1, WP_008335823.1

Subsystem: Methionine Metabolism